Bradyrhizobium barranii subsp. barranii 144S4
=============================================

Carbohydrate-active enzymes of this genome, by CAZy family (locus or protein name [GenBank protein]).
Taxonomy ID: 2823807
Lineage: cellular organisms; Bacteria; Pseudomonadati; Pseudomonadota; Alphaproteobacteria; Hyphomicrobiales; Nitrobacteraceae; Bradyrhizobium; Bradyrhizobium barranii
Glycoside Hydrolases (GH) in 55 proteins; GlycosylTransferases (GT) in 77 proteins; Polysaccharide Lyases (PL) in 2 proteins; Carbohydrate Esterases (CE) in 8 proteins; Carbohydrate-Binding Modules (CBM) in 6 proteins

GH1 (2): J4G43_006805 [UEM13974.1]; J4G43_036930 [UEM10215.1]
GH3 (2): J4G43_028725 (NagZ) [UEM08740.1]; J4G43_007805 [UEM14145.1]
GH5 (1): J4G43_019160 [UEM16146.1]
GH10 (1): J4G43_011720 (fragment) [UEM14848.1]
GH12 (2): J4G43_044230 [UEM11451.1]; J4G43_045495 [UEM11650.1]
GH13 (5): J4G43_041645 (TreS) [UEM11042.1]; J4G43_051600 [UEM12726.1]; J4G43_041640 [UEM11041.1]; J4G43_041665 (TreY) [UEM11046.1]; J4G43_051605 [UEM17820.1]
GH15 (2): J4G43_041630 [UEM11039.1]; J4G43_010625 (fragment) [UEM14652.1]
GH16 (1): J4G43_006800 [UEM13973.1]
GH17 (2): J4G43_048845 [UEM17793.1]; J4G43_027660 [UEM08557.1]
GH17+GT2 (1): J4G43_027670 [UEM08559.1]
GH23 (8): J4G43_031610 [UEM09274.1]; J4G43_033155 [UEM09540.1]; J4G43_040990 [UEM10921.1]; J4G43_022495 [UEM16736.1]; J4G43_030680 [UEM09104.1]; J4G43_036225 [UEM10094.1]; J4G43_031050 [UEM09170.1]; J4G43_028870 [UEM08764.1]
GH28 (1): J4G43_044100 [UEM11433.1]
GH33 (1): J4G43_015510 [UEM15480.1]
GH39 (1): J4G43_013075 [UEM17433.1]
GH77 (1): J4G43_041635 (MalQ) [UEM11040.1]
GH79 (1): J4G43_041870 [UEM11085.1]
GH102 (1): J4G43_001150 [UEM12993.1]
GH103 (7): J4G43_021345 [UEM16535.1]; J4G43_041165 [UEM10954.1]; J4G43_046325 [UEM11795.1]; J4G43_010875 [UEM14698.1]; J4G43_025165 [UEM17229.1]; J4G43_013420 [UEM15136.1]; J4G43_028525 [UEM08705.1]
GH113 (1): J4G43_052705 (fragment) [UEM17895.1]
GH130 (1): J4G43_031075 [UEM09174.1]
GH172 (1): J4G43_021325 [UEM16531.1]
GH176 (1): J4G43_015905 [UEM15552.1]
GH186 (1): J4G43_003045 [UEM13335.1]
GHnc (5): J4G43_010580 [UEM14645.1]; J4G43_013050 [UEM15068.1]; J4G43_022730 (fragment) [UEM16780.1]; J4G43_042220 [UEM11147.1]; J4G43_044615 [UEM11509.1]
GT1 (4): J4G43_015445 [UEM15467.1]; J4G43_017960 (fragment) [UEM15927.1]; J4G43_017955 (fragment) [UEM15926.1]; J4G43_018740 [UEM17501.1]
GT2 (19): J4G43_051975 [UEM18013.1]; J4G43_054515 [UEM18181.1]; J4G43_017965 [UEM15928.1]; J4G43_035815 [UEM10031.1]; J4G43_025930 [UEM08263.1]; J4G43_033840 [UEM09660.1]; J4G43_017915 [UEM15919.1]; J4G43_012365 [UEM14952.1]; J4G43_008250 [UEM14227.1]; J4G43_008015 [UEM14184.1]; J4G43_017950 [UEM15925.1]; J4G43_054520 [UEM18182.1]; J4G43_034430 [UEM09768.1]; J4G43_013485 [UEM17438.1]; J4G43_051205 [UEM12655.1]; J4G43_043915 (NodC) [UEM11405.1]; J4G43_053040 [UEM17951.1]; J4G43_008020 [UEM17385.1]; J4G43_003040 (MdoH) [UEM13334.1]
GT4 (23): J4G43_035750 [UEM10018.1]; J4G43_015895 [UEM15550.1]; J4G43_013055 [UEM15069.1]; J4G43_013095 [UEM15076.1]; J4G43_054610 [UEM18193.1]; J4G43_024800 [UEM17163.1]; J4G43_039385 [UEM10661.1]; J4G43_024810 [UEM17165.1]; J4G43_035335 [UEM09939.1]; J4G43_013065 [UEM15071.1]; J4G43_053045 [UEM17952.1]; J4G43_039895 [UEM10750.1]; J4G43_019135 [UEM16141.1]; J4G43_031080 [UEM09175.1]; J4G43_013090 [UEM15075.1]; J4G43_054530 [UEM18184.1]; J4G43_035875 [UEM10037.1]; J4G43_029960 [UEM08969.1]; J4G43_013070 [UEM15072.1]; J4G43_053380 [UEM18197.1]; J4G43_040105 [UEM10778.1]; J4G43_035780 [UEM10024.1]; J4G43_035510 [UEM09971.1]
GT4+GT2 (1): J4G43_054470 [UEM18174.1]
GT5 (2): J4G43_016000 (GlgA) [UEM15570.1]; J4G43_038390 (GlgA) [UEM10476.1]
GT9 (1): J4G43_035490 (WaaF) [UEM09967.1]
GT19 (1): J4G43_029240 (LpxB) [UEM08833.1]
GT20 (3): J4G43_006475 [UEM13918.1]; J4G43_003635 [UEM13441.1]; J4G43_040695 (OtsA) [UEM10877.1]
GT23 (1): J4G43_043885 [UEM11400.1]
GT26 (1): J4G43_008000 [UEM14182.1]
GT28 (1): J4G43_039200 (MurG) [UEM10628.1]
GT30 (1): J4G43_008320 [UEM14241.1]
GT32 (1): J4G43_001910 [UEM13134.1]
GT35 (1): J4G43_048730 [UEM12234.1]
GT39 (1): J4G43_013265 [UEM15108.1]
GT51 (5): J4G43_024760 [UEM17155.1]; J4G43_051360 (MtgA) [UEM12684.1]; J4G43_025915 (PbpC) [UEM17571.1]; J4G43_017645 [UEM15873.1]; J4G43_051555 [UEM12718.1]
GT84+GH189+GH94 (1): J4G43_052760 [UEM17904.1]
GT119 (1): J4G43_039205 (FtsW) [UEM10629.1]
GT121 (3): J4G43_035475 [UEM09964.1]; J4G43_039295 [UEM10645.1]; J4G43_024795 [UEM17162.1]
GTnc (4): J4G43_013850 [UEM15211.1]; J4G43_035465 [UEM09962.1]; J4G43_017415 [UEM15830.1]; J4G43_017890 [UEM15914.1]
PL12 (2): J4G43_035770 [UEM10022.1]; J4G43_035755 [UEM10019.1]
CE4 (5): J4G43_023590 [UEM16944.1]; J4G43_031255 [UEM09208.1]; J4G43_036845 (PuuE) [UEM10198.1]; J4G43_043920 (NodB) [UEM11406.1]; J4G43_001555 [UEM13067.1]
CE8 (1): J4G43_044095 [UEM11432.1]
CE9 (1): J4G43_038000 [UEM10408.1]
CE11 (1): J4G43_039165 (LpxC) [UEM10621.1]
CBM48+GH13 (3): J4G43_041655 (GlgX) [UEM11044.1]; J4G43_041660 (TreZ) [UEM11045.1]; J4G43_041650 (GlgB) [UEM11043.1]
CBM50 (1): J4G43_003475 [UEM13412.1]
CBM50+CBM50 (1): J4G43_028670 [UEM08729.1]
CBMnc (1): J4G43_003140 [UEM13351.1]